A KEGG organism pathway
Organism: Pseudoduganella flava (Prokaryotes > Bacteria > Betaproteobacteria > Pseudoduganella)
The steps and any description are KEGG's general ones. This genome's genes are matched to them by orthology.

[Reactions]
L-Tyrosine => L-Tyrosyl-tRNA(Tyr). ATP + L-Tyrosine + tRNA(Tyr) <=> AMP + Diphosphate + L-Tyrosyl-tRNA(Tyr) (R02918, EC 6.1.1.1). Catalysed by tyrosyl-tRNA synthetase: GO485_20345.
L-Alanine => L-Alanyl-tRNA. ATP + L-Alanine + tRNA(Ala) <=> AMP + Diphosphate + L-Alanyl-tRNA (R03038, EC 6.1.1.7). Catalysed by alanyl-tRNA synthetase: alaS (GO485_22840).
L-Arginine => L-Arginyl-tRNA(Arg). ATP + L-Arginine + tRNA(Arg) <=> AMP + Diphosphate + L-Arginyl-tRNA(Arg) (R03646, EC 6.1.1.19). Catalysed by arginyl-tRNA synthetase: GO485_20130.
L-Asparaginyl-tRNA(Asn) => L-Aspartyl-tRNA(Asn). L-Asparaginyl-tRNA(Asn) + L-Glutamate + Orthophosphate + ADP <=> L-Aspartyl-tRNA(Asn) + L-Glutamine + ATP + H2O (R04212, EC 6.3.5.6). Catalysed by aspartyl-tRNA(Asn)/glutamyl-tRNA(Gln) amidotransferase subunit A: gatA (GO485_20060); aspartyl-tRNA(Asn)/glutamyl-tRNA(Gln) amidotransferase subunit B: gatB (GO485_20055); aspartyl-tRNA(Asn)/glutamyl-tRNA(Gln) amidotransferase subunit C: gatC (GO485_20065).
L-Cysteine => L-Cysteinyl-tRNA(Cys). ATP + L-Cysteine + tRNA(Cys) <=> AMP + Diphosphate + L-Cysteinyl-tRNA(Cys) (R03650, EC 6.1.1.16). Catalysed by cysteinyl-tRNA synthetase: GO485_26885.
L-Glutamine => Glutaminyl-tRNA. ATP + L-Glutamine + tRNA(Gln) <=> AMP + Diphosphate + Glutaminyl-tRNA (R03652, EC 6.1.1.18). Catalysed by glutaminyl-tRNA synthetase: GO485_22785.
Glutaminyl-tRNA => L-Glutamyl-tRNA(Gln). Glutaminyl-tRNA + L-Glutamate + Orthophosphate + ADP <=> L-Glutamyl-tRNA(Gln) + L-Glutamine + ATP + H2O (R03905, EC 6.3.5.7). Catalysed by aspartyl-tRNA(Asn)/glutamyl-tRNA(Gln) amidotransferase subunit A: gatA; aspartyl-tRNA(Asn)/glutamyl-tRNA(Gln) amidotransferase subunit B: gatB; aspartyl-tRNA(Asn)/glutamyl-tRNA(Gln) amidotransferase subunit C: gatC.
Glycine => Glycyl-tRNA(Gly). ATP + Glycine + tRNA(Gly) <=> AMP + Diphosphate + Glycyl-tRNA(Gly) (R03654, EC 6.1.1.14). Catalysed by glycyl-tRNA synthetase alpha chain: glyQ (GO485_11720); glycyl-tRNA synthetase beta chain: GO485_11725.
L-Histidine => L-Histidyl-tRNA(His). ATP + L-Histidine + tRNA(His) <=> AMP + Diphosphate + L-Histidyl-tRNA(His) (R03655, EC 6.1.1.21). Catalysed by histidyl-tRNA synthetase: hisS (GO485_07760).
L-Isoleucine => L-Isoleucyl-tRNA(Ile). ATP + L-Isoleucine + tRNA(Ile) <=> AMP + Diphosphate + L-Isoleucyl-tRNA(Ile) (R03656, EC 6.1.1.5). Catalysed by isoleucyl-tRNA synthetase: ileS (GO485_09735).
L-Leucine => L-Leucyl-tRNA. ATP + L-Leucine + tRNA(Leu) <=> AMP + Diphosphate + L-Leucyl-tRNA (R03657, EC 6.1.1.4). Catalysed by leucyl-tRNA synthetase: GO485_13490.
L-Lysine => L-Lysyl-tRNA. ATP + L-Lysine + tRNA(Lys) <=> AMP + Diphosphate + L-Lysyl-tRNA (R03658, EC 6.1.1.6). Catalysed by lysyl-tRNA synthetase, class II: lysS (GO485_29775).
L-Methionine => L-Methionyl-tRNA. ATP + L-Methionine + tRNA(Met) <=> AMP + Diphosphate + L-Methionyl-tRNA (R03659, EC 6.1.1.10). Catalysed by methionyl-tRNA synthetase: metG (GO485_06410).
L-Methionyl-tRNA + 10-Formyltetrahydrofolate <=> Tetrahydrofolate + N-Formylmethionyl-tRNA (R03940, EC 2.1.2.9). Catalysed by methionyl-tRNA formyltransferase: GO485_20200.
L-Phenylalanine => L-Phenylalanyl-tRNA(Phe). ATP + L-Phenylalanine + tRNA(Phe) <=> AMP + Diphosphate + L-Phenylalanyl-tRNA(Phe) (R03660, EC 6.1.1.20). Catalysed by phenylalanyl-tRNA synthetase alpha chain: pheS (GO485_04570); phenylalanyl-tRNA synthetase beta chain: GO485_04565.
L-Proline => L-Prolyl-tRNA(Pro). ATP + L-Proline + tRNA(Pro) <=> AMP + Diphosphate + L-Prolyl-tRNA(Pro) (R03661, EC 6.1.1.15). Catalysed by prolyl-tRNA synthetase: GO485_12055.
L-Serine => L-Seryl-tRNA(Ser). ATP + L-Serine + tRNA(Ser) <=> AMP + Diphosphate + L-Seryl-tRNA(Ser) (R03662, EC 6.1.1.11). Catalysed by seryl-tRNA synthetase: serS (GO485_25690).
L-Threonine => L-Threonyl-tRNA(Thr). ATP + L-Threonine + tRNA(Thr) <=> AMP + Diphosphate + L-Threonyl-tRNA(Thr) (R03663, EC 6.1.1.3). Catalysed by threonyl-tRNA synthetase: thrS (GO485_04590).
L-Tryptophan => L-Tryptophanyl-tRNA(Trp). ATP + L-Tryptophan + tRNA(Trp) <=> AMP + Diphosphate + L-Tryptophanyl-tRNA(Trp) (R03664, EC 6.1.1.2). Catalysed by tryptophanyl-tRNA synthetase: GO485_08845, trpS (GO485_28280).
L-Valine => L-Valyl-tRNA(Val). ATP + L-Valine + tRNA(Val) <=> AMP + Diphosphate + L-Valyl-tRNA(Val) (R03665, EC 6.1.1.9). Catalysed by valyl-tRNA synthetase: GO485_20420.
L-Aspartate => L-Aspartyl-tRNA(Asp). tRNA(Asp) + L-Aspartate + ATP <=> L-Aspartyl-tRNA(Asp) + Diphosphate + AMP (R05577, EC 6.1.1.12). Catalysed by aspartyl-tRNA synthetase: aspS (GO485_18750).
L-Glutamate => L-Glutamyl-tRNA(Glu). tRNA(Glu) + L-Glutamate + ATP <=> L-Glutamyl-tRNA(Glu) + Diphosphate + AMP (R05578, EC 6.1.1.17). Catalysed by glutamyl-tRNA synthetase: GO485_06385.
L-Serine => L-Seryl-tRNA(Sec). ATP + L-Serine + tRNA(Sec) <=> AMP + Diphosphate + L-Seryl-tRNA(Sec) (R08218, EC 6.1.1.11). Catalysed by seryl-tRNA synthetase: serS.
L-Seryl-tRNA(Sec) => L-Selenocysteinyl-tRNA(Sec). L-Seryl-tRNA(Sec) + Selenophosphoric acid <=> L-Selenocysteinyl-tRNA(Sec) + Orthophosphate (R08219, EC 2.9.1.1). Catalysed by L-seryl-tRNA(Ser) seleniumtransferase: GO485_28565.

[Other genes on the map]
GO485_06360: tRNA-Ala [K14218]
GO485_06370: tRNA-Ala [K14218]
GO485_06380: tRNA-Ala [K14218]
GO485_14315: tRNA-Ala [K14218]
GO485_14395: tRNA-Ala [K14218]
GO485_19755: tRNA-Ala [K14218]
GO485_19790: tRNA-Ala [K14218]
GO485_19905: tRNA-Ala [K14218]
GO485_24255: tRNA-Ala [K14218]
GO485_16775: tRNA-Arg [K14219]
GO485_16840: tRNA-Arg [K14219]
GO485_23760: tRNA-Arg [K14219]
GO485_26690: tRNA-Arg [K14219]
GO485_27960: tRNA-Arg [K14219]
GO485_27965: tRNA-Arg [K14219]
GO485_27970: tRNA-Arg [K14219]
GO485_07605: tRNA-Asn [K14220]
GO485_07615: tRNA-Asn [K14220]
GO485_07685: tRNA-Asn [K14220]
GO485_01400: tRNA-Asp [K14221]
GO485_01405: tRNA-Asp [K14221]
GO485_14840: tRNA-Asp [K14221]
GO485_14845: tRNA-Asp [K14221]
GO485_05950: tRNA-Cys [K14222]
GO485_18505: tRNA-Gln [K14223]
GO485_06310: tRNA-Glu [K14224]
GO485_06320: tRNA-Glu [K14224]
GO485_06355: tRNA-Glu [K14224]
GO485_06365: tRNA-Glu [K14224]
GO485_06375: tRNA-Glu [K14224]
GO485_05310: tRNA-Gly [K14225]
GO485_05945: tRNA-Gly [K14225]
GO485_05955: tRNA-Gly [K14225]
GO485_05960: tRNA-Gly [K14225]
GO485_05965: tRNA-Gly [K14225]
GO485_13405: tRNA-Gly [K14225]
GO485_17840: tRNA-Gly [K14225]
GO485_22285: tRNA-His [K14226]
GO485_14320: tRNA-Ile [K14227]
GO485_14400: tRNA-Ile [K14227]
GO485_19750: tRNA-Ile [K14227]
GO485_19785: tRNA-Ile [K14227]
GO485_19900: tRNA-Ile [K14227]
GO485_24250: tRNA-Ile [K14227]
GO485_01440: tRNA-Leu [K14228]
GO485_07165: tRNA-Leu [K14228]
GO485_12585: tRNA-Leu [K14228]
GO485_26775: tRNA-Leu [K14228]
GO485_26780: tRNA-Leu [K14228]
GO485_26790: tRNA-Leu [K14228]
GO485_29020: tRNA-Leu [K14228]
GO485_10075: tRNA-Lys [K14229]
GO485_24670: tRNA-Lys [K14229]
GO485_24675: tRNA-Lys [K14229]
GO485_24680: tRNA-Lys [K14229]
GO485_06260: tRNA-Met [K14230]
GO485_09790: tRNA-Met [K14230]
GO485_11320: tRNA-Ile [K14230]
GO485_11540: tRNA-Met [K14230]
GO485_11545: tRNA-Met [K14230]
GO485_19430: tRNA-Phe [K14231]
GO485_19640: tRNA-Phe [K14231]
GO485_08130: tRNA-Pro [K14232]
GO485_15445: tRNA-Pro [K14232]
GO485_21735: tRNA-Pro [K14232]
GO485_22315: tRNA-Ser [K14233]
GO485_24920: tRNA-Ser [K14233]
GO485_25695: tRNA-Ser [K14233]
GO485_25705: tRNA-Ser [K14233]
GO485_26910: tRNA-Ser [K14233]
GO485_10825: tRNA-Thr [K14234]
GO485_16385: tRNA-Thr [K14234]
GO485_17365: tRNA-Thr [K14234]
GO485_17845: tRNA-Thr [K14234]
GO485_17855: tRNA-Trp [K14235]
GO485_17835: tRNA-Tyr [K14236]
GO485_00170: tRNA-Val [K14237]
GO485_01410: tRNA-Val [K14237]
GO485_04595: tRNA-Val [K14237]
GO485_04600: tRNA-Val [K14237]
GO485_14835: tRNA-Val [K14237]
GO485_28555: tRNA-Sec [K14238]

This pathway is Aminoacyl-tRNA biosynthesis - Pseudoduganella flava.
KEGG pathway mfla00970
Class: Genetic Information Processing > Translation
